A KEGG organism pathway
Organism: Stomatobaculum sp. F0698 (Prokaryotes > Bacteria > Clostridia > Stomatobaculum)
Genes are placed on KEGG's reference pathway by orthology. The organism may not use every step.

Genes:
* secD (QU660_06515): protein translocase subunit SecD [K12257]
* secE (QU660_00155): preprotein translocase subunit SecE [K03073]
* secG (QU660_06000): preprotein translocase subunit SecG [K03075]
* secY (QU660_01385): preprotein translocase subunit SecY [K03076]
* yajC (QU660_06505): preprotein translocase subunit YajC [K03210]
* secA (QU660_06410): preprotein translocase subunit SecA [K03070; EC 7.4.2.8]
* ftsY (QU660_04265): signal recognition particle-docking protein FtsY [K03110]
* ffh (QU660_04285): signal recognition particle protein [K03106; EC 3.6.5.4]

Name of this pathway: Bacterial secretion system - Stomatobaculum sp. F0698
KEGG pathway stom03070
Class: Environmental Information Processing > Membrane transport
